AGORA2 Cutibacterium acnes PA 21 1 L1: Purine synthesis
Organism: Cutibacterium acnes PA 21 1 L1
11 reactions and 11 genes.

1. adenylsuccinate lyase, EC 4.3.2.2
   N6-(1,2-Dicarboxyethyl)-AMP <=> AMP + Fumarate  (cytosol)
   Genes: Cutibacterium_acnes_PA_21_1_L1__.RAST.CDS.2117
   Rhea 16856; KEGG R01083; MetaNetX MNXR95493

2. adenylosuccinate lyase, EC 4.3.2.2
   (S)-2-[5-Amino-1-(5-phospho-D-ribosyl)imidazole-4-carboxamido]succinate <=> 5-Amino-1-(5-Phospho-D-ribosyl)imidazole-4-carboxamide + Fumarate  (cytosol)
   Genes: Cutibacterium_acnes_PA_21_1_L1__.RAST.CDS.2117
   MetaNetX MNXR95494

3. Phosphoribosylaminoimidazolecarboxamide Formyltransferase, EC 2.1.2.3
   10-Formyltetrahydrofolate + 5-Amino-1-(5-Phospho-D-ribosyl)imidazole-4-carboxamide <=> 5-Formamido-1-(5-phospho-D-ribosyl)imidazole-4-carboxamide + 5,6,7,8-Tetrahydrofolate  (cytosol)
   Genes: Cutibacterium_acnes_PA_21_1_L1__.RAST.CDS.1870 and Cutibacterium_acnes_PA_21_1_L1__.RAST.CDS.1870
   Rhea 22195; KEGG R04560; MetaNetX MNXR95639

4. IMP Cyclohydrolase, EC 2.1.2.3, 3.5.4.10
   H2O + IMP <=> 5-Formamido-1-(5-phospho-D-ribosyl)imidazole-4-carboxamide  (cytosol)
   Genes: Cutibacterium_acnes_PA_21_1_L1__.RAST.CDS.1870 and Cutibacterium_acnes_PA_21_1_L1__.RAST.CDS.1870
   Rhea 18448; KEGG R01127; MetaNetX MNXR100783

5. Glutamine Phosphoribosyldiphosphate Amidotransferase, EC 2.4.2.14
   L-glutamine + H2O + 5-Phospho-alpha-D-ribose 1-diphosphate => L-glutamate + Diphosphate + 5-Phospho-beta-D-ribosylamine  (cytosol)
   Genes: Cutibacterium_acnes_PA_21_1_L1__.RAST.CDS.2091
   Rhea 14908; KEGG R01072; MetaNetX MNXR100287

6. phosphoribosylglycinamide synthetase, EC 6.3.4.13
   ATP + Glycine + 5-Phospho-beta-D-ribosylamine => ADP + N1-(5-Phospho-D-ribosyl)glycinamide + H+ + phosphate  (cytosol)
   Genes: Cutibacterium_acnes_PA_21_1_L1__.RAST.CDS.2118
   MetaNetX MNXR69784

7. phosphoribosylglycinamide formyltransferase, irreversible, EC 2.1.2.2
   10-Formyltetrahydrofolate + N1-(5-Phospho-D-ribosyl)glycinamide => N2-Formyl-N1-(5-phospho-D-ribosyl)glycinamide + H+ + 5,6,7,8-Tetrahydrofolate  (cytosol)
   Genes: Cutibacterium_acnes_PA_21_1_L1__.RAST.CDS.1871
   MetaNetX MNXR2551

8. Phosphoribosylformylglycinamidine Synthase, EC 6.3.5.3
   ATP + N2-Formyl-N1-(5-phospho-D-ribosyl)glycinamide + L-glutamine + H2O => ADP + 2-(Formamido)-N1-(5-phospho-D-ribosyl)acetamidine + L-glutamate + H+ + phosphate  (cytosol)
   Genes: unknown gene and Cutibacterium_acnes_PA_21_1_L1__.RAST.CDS.2098 and Cutibacterium_acnes_PA_21_1_L1__.RAST.CDS.2112
   MetaNetX MNXR103165

9. phosphoribosylaminoimidazole synthase, EC 6.3.3.1
   ATP + 2-(Formamido)-N1-(5-phospho-D-ribosyl)acetamidine => ADP + 5-amino-1-(5-phospho-D-ribosyl)imidazole + 2 H+ + phosphate  (cytosol)
   Genes: Cutibacterium_acnes_PA_21_1_L1__.RAST.CDS.2090
   MetaNetX MNXR103157

10. Phosphoribosylaminoimidazole carboxylase, EC 4.1.1.21
   5-amino-1-(5-phospho-D-ribosyl)imidazole + ATP + Bicarbonate => 5-amino-1-(5-phospho-D-ribosyl)imidazole-4-carboxylate + ADP + H+ + phosphate  (cytosol)
   Genes: Cutibacterium_acnes_PA_21_1_L1__.RAST.CDS.1821 and Cutibacterium_acnes_PA_21_1_L1__.RAST.CDS.1822
   MetaNetX MNXR79878

11. phosphoribosylaminoimidazolesuccinocarboxamide synthase, EC 6.3.2.6
   5-amino-1-(5-phospho-D-ribosyl)imidazole-4-carboxylate + L-aspartate + ATP => (S)-2-[5-Amino-1-(5-phospho-D-ribosyl)imidazole-4-carboxamido]succinate + ADP + H+ + phosphate  (cytosol)
   Genes: Cutibacterium_acnes_PA_21_1_L1__.RAST.CDS.2113
   MetaNetX MNXR103158

Genes: Cutibacterium_acnes_PA_21_1_L1__.RAST.CDS.2117, Cutibacterium_acnes_PA_21_1_L1__.RAST.CDS.1870, Cutibacterium_acnes_PA_21_1_L1__.RAST.CDS.1821, Cutibacterium_acnes_PA_21_1_L1__.RAST.CDS.1822, Cutibacterium_acnes_PA_21_1_L1__.RAST.CDS.1871, Cutibacterium_acnes_PA_21_1_L1__.RAST.CDS.2091, Cutibacterium_acnes_PA_21_1_L1__.RAST.CDS.2118, Cutibacterium_acnes_PA_21_1_L1__.RAST.CDS.2090, Cutibacterium_acnes_PA_21_1_L1__.RAST.CDS.2113, Cutibacterium_acnes_PA_21_1_L1__.RAST.CDS.2098, Cutibacterium_acnes_PA_21_1_L1__.RAST.CDS.2112